Pathway: Autophagy - animal - Columba livia (rock pigeon)
KEGG pathway clv04140
Organism: Columba livia (rock pigeon) (Eukaryotes > Animals > Birds > other Neoaves)
The steps and any description are KEGG's general ones. This genome's genes are matched to them by orthology.
Class: Cellular Processes > Transport and catabolism

[Interactions and regulation (reference wiring, genes placed by orthology)]
The complex of IGF1R + INS activates IRS1/IRS2/102090441 [IRS2].
The complex of IGF1R + INS indirectly activates HRAS group (HRAS, KRAS, NRAS, MRAS, RRAS2).
IRS1/IRS2/102090441 [IRS2] activates PIK3CB group (PIK3CB, PIK3CA, PIK3CD, PIK3R3, PIK3R2, PIK3R1).
PIK3CB group activates Phosphatidylinositol-3,4,5-trisphosphate by phosphorylation.
Phosphatidylinositol-3,4,5-trisphosphate activates PDPK1.
PDPK1 activates AKT1/AKT3 by phosphorylation.
AKT1/AKT3 inhibits the complex of TSC2 + TSC1 by phosphorylation.
The complex of TSC2 + TSC1 inhibits RHEB.
RHEB activates the complex of RPTOR + DEPTOR/102089477 [DEPTOR] + MTOR + MLST8.
The complex of RPTOR + DEPTOR/102089477 [DEPTOR] + MTOR + MLST8 activates IGBP1 and RPS6KB2/RPS6KB1.
The complex of RPTOR + DEPTOR/102089477 [DEPTOR] + MTOR + MLST8 inhibits ULK1/ULK2 and ATG13 by phosphorylation.
RPS6KB2/RPS6KB1 indirectly inhibits IRS1/IRS2/102090441 [IRS2].
IGBP1 activates PPP2CB/PPP2CA.
PPP2CB/PPP2CA inhibits ULK1/ULK2 by dephosphorylation.
ULK1/ULK2 activates ATG2B, RB1CC1, ATG13 and SMCR8 by phosphorylation.
ULK1/ULK2 binds ATG101.
ATG13 activates ATG9B/ATG9A.
ATG13 binds RB1CC1 and ATG101.
ATG2B binds WIPI1/WIPI2/WDR45B.
HRAS group indirectly activates PDPK1.
HRAS group activates RAF1.
RAF1 activates MAP2K1/MAP2K2 by phosphorylation.
MAP2K1/MAP2K2 activates MAPK1 by phosphorylation.
MAPK1 activates the complex of TSC2 + TSC1 by phosphorylation.
PTEN inhibits Phosphatidylinositol-3,4,5-trisphosphate by dephosphorylation.
RPTOR binds MTOR.
DEPTOR/102089477 [DEPTOR] inhibits MTOR.
The complex of TBK1 + TANK activates SMCR8 by phosphorylation.
The complex of C9orf72 + WDR41 + SMCR8 activates RAB8A/RAB39B/RAB42.
RAB8A/RAB39B/RAB42 binds GDP.
RAB8A/RAB39B/RAB42 binds GTP.
RAB8A/RAB39B/RAB42 activates SQSTM1.
RAB1A activates C9orf72.
C9orf72 binds ULK1/ULK2, ATG13 and RB1CC1.
HIF1A indirectly activates DDIT4 and BNIP3.
BNIP3 inhibits RHEB.
DDIT4 activates the complex of TSC2 + TSC1.
The complex of 102083655 [RRAGA_B] + RRAGD/RRAGC activates the complex of RPTOR + DEPTOR/102089477 [DEPTOR] + MTOR + MLST8.
MLST8 binds MTOR.
SUPT20H activates ATG9B/ATG9A.
1-Phosphatidyl-1D-myo-inositol 3-phosphate activates WIPI1/WIPI2/WDR45B.

[Genes]
INS (102092033): insulin isoform X1 [K04526]
IGF1R (102089963): insulin-like growth factor 1 receptor isoform X1 [K05087; EC 2.7.10.1]
IRS1 (102083619): LOW QUALITY PROTEIN: insulin receptor substrate 1 [K16172]
IRS2 (102089452): LOW QUALITY PROTEIN: insulin receptor substrate 2 [K07187]
102090441: insulin receptor substrate 2-B-like [K07187]
PIK3CB (102083735): phosphatidylinositol 4,5-bisphosphate 3-kinase catalytic subunit beta isoform [K00922; EC 2.7.1.153]
PIK3CA (102084293): phosphatidylinositol 4,5-bisphosphate 3-kinase catalytic subunit alpha isoform [K00922; EC 2.7.1.153]
PIK3CD (102095297): phosphatidylinositol 4,5-bisphosphate 3-kinase catalytic subunit delta isoform [K00922; EC 2.7.1.153]
PIK3R3 (102084272): phosphatidylinositol 3-kinase regulatory subunit gamma isoform X4 [K02649]
PIK3R2 (102084904): phosphatidylinositol 3-kinase regulatory subunit beta [K02649]
PIK3R1 (102092838): phosphatidylinositol 3-kinase regulatory subunit alpha isoform X1 [K02649]
PDPK1 (102092469): 3-phosphoinositide-dependent protein kinase 1 isoform X1 [K06276; EC 2.7.11.1]
AKT1 (102095269): RAC-alpha serine/threonine-protein kinase [K04456; EC 2.7.11.1]
AKT3 (102098970): RAC-gamma serine/threonine-protein kinase isoform X1 [K04456; EC 2.7.11.1]
PTEN (102094724): phosphatidylinositol 3,4,5-trisphosphate 3-phosphatase and dual-specificity protein phosphatase PTEN [K01110; EC 3.1.3.16, 3.1.3.48, 3.1.3.67]
HRAS (102091763): GTPase HRas [K02833]
KRAS (102096076): GTPase KRas isoform X3 [K07827]
NRAS (102098728): GTPase NRas [K07828]
MRAS (102088763): ras-related protein M-Ras [K07831]
RRAS2 (102098388): ras-related protein R-Ras2 [K07830]
RAF1 (102096788): LOW QUALITY PROTEIN: RAF proto-oncogene serine/threonine-protein kinase [K04366; EC 2.7.11.1]
MAP2K1 (102096091): dual specificity mitogen-activated protein kinase kinase 1 [K04368; EC 2.7.12.2]
MAP2K2 (102097053): dual specificity mitogen-activated protein kinase kinase 2 [K04369; EC 2.7.12.2]
MAPK1 (102084879): mitogen-activated protein kinase 1 [K04371; EC 2.7.11.24]
HIF1A (102090001): hypoxia-inducible factor 1-alpha [K08268]
DDIT4 (102087188): LOW QUALITY PROTEIN: DNA damage-inducible transcript 4 protein [K08270]
TSC2 (102098310): LOW QUALITY PROTEIN: tuberin [K07207]
TSC1 (102094746): hamartin isoform X1 [K07206]
BNIP3 (102097659): BCL2/adenovirus E1B 19 kDa protein-interacting protein 3 [K15464]
RHEB (102084555): GTP-binding protein Rheb isoform X1 [K07208]
RPTOR (102083854): regulatory-associated protein of mTOR isoform X2 [K07204]
DEPTOR (102087284): DEP domain-containing mTOR-interacting protein [K20402]
102089477: DEP domain-containing mTOR-interacting protein [K20402]
MTOR (102093827): LOW QUALITY PROTEIN: serine/threonine-protein kinase mTOR [K07203; EC 2.7.11.1]
MLST8 (102084791): target of rapamycin complex subunit LST8 [K08266]
RPS6KB2 (102090789): ribosomal protein S6 kinase beta-2 [K04688; EC 2.7.11.1]
RPS6KB1 (102091507): ribosomal protein S6 kinase beta-1 [K04688; EC 2.7.11.1]
IGBP1 (102089205): immunoglobulin-binding protein 1 isoform X1 [K17606]
PPP2CB (102085353): serine/threonine-protein phosphatase 2A catalytic subunit alpha isoform [K04382; EC 3.1.3.16]
PPP2CA (102093920): serine/threonine-protein phosphatase 2A catalytic subunit alpha isoform [K04382; EC 3.1.3.16]
ULK1 (102092693): serine/threonine-protein kinase ULK1 isoform X1 [K21357; EC 2.7.11.1]
ULK2 (102084835): serine/threonine-protein kinase ULK2 [K08269; EC 2.7.11.1]
ATG13 (102088611): autophagy-related protein 13 isoform X1 [K08331]
ATG101 (102088564): autophagy-related protein 101 isoform X1 [K19730]
RB1CC1 (102095518): RB1-inducible coiled-coil protein 1 isoform X1 [K17589]
ATG2B (102087226): LOW QUALITY PROTEIN: autophagy-related protein 2 homolog [K17906]
WIPI1 (102083868): WD repeat domain phosphoinositide-interacting protein 1 [K17908]
WIPI2 (102087454): WD repeat domain phosphoinositide-interacting protein 2 isoform X3 [K17908]
WDR45B (102098652): WD repeat domain phosphoinositide-interacting protein 3 [K22991]
ATG9B (102084048): LOW QUALITY PROTEIN: autophagy-related protein 9A-like [K17907]
ATG9A (102086379): autophagy-related protein 9A [K17907]
SUPT20H (102085952): transcription factor SPT20 homolog isoform X1 [K21245]
SMCR8 (102094907): guanine nucleotide exchange protein SMCR8 [K23611]
WDR41 (102090476): WD repeat-containing protein 41 isoform X1 [K23610]
C9orf72 (102086889): guanine nucleotide exchange C9orf72 homolog isoform X1 [K23609]
RAB8A (102097582): ras-related protein Rab-8A [K07901]
RAB39B (102086612): ras-related protein Rab-39B [K07925]
RAB42 (102092013): putative Ras-related protein Rab-42 [K07925]
SQSTM1 (102097516): sequestosome-1 isoform X1 [K14381]
TBK1 (102085310): serine/threonine-protein kinase TBK1 [K05410; EC 2.7.11.10]
TANK (102090027): TRAF family member-associated NF-kappa-B activator isoform X1 [K12650]
RAB1A (102093619): ras-related protein Rab-1A [K07874]
102083655: ras-related GTP-binding protein [K16185]
RRAGD (102087934): ras-related GTP-binding protein [K16186]
RRAGC (102093143): ras-related GTP-binding protein [K16186]
